# Prodigiosin biosynthesis - Catellatospora sp. IY07-71
KEGG pathway cati00333
Organism: Catellatospora sp. IY07-71 (Prokaryotes > Bacteria > Actinomycetota > Catellatospora)
Projected from a reference pathway through KEGG orthologs, so not all of it need apply to this organism.
Class: Metabolism > Biosynthesis of other secondary metabolites

Prodiginines are red-pigmented natural antibiotics that are produced as secondary metabolites and have received renewed attention because of potential clinical interests. In Serratia sp. or actinomycetes such as Streptomyces coelicolor, the tripyrrole molecules of prodigiosin and undecylprodigiosin are formed by the condensation of 4-methoxy-2,2'-bipyrrole-5-carbaldehyde and either 2-methyl-3-n-amyl-pyrrole or 2-undecylpyrrole. The Serratia pig gene cluster and the Streptomyces red gene cluster responsible for these biosynthesis pathways have been identified.

Reactions
- L-Proline => L-Prolyl-[pcp]. L-Proline + Peptidyl-carrier protein + ATP <=> L-Prolyl-[pcp] + AMP + Diphosphate (R06746, EC 6.2.1.53). Catalysed by L-proline---[L-prolyl-carrier protein] ligase: CS0771_15580.
- L-Prolyl-[pcp] => Pyrrole-2-carbonyl-[pcp]. L-Prolyl-[pcp] + 2 Electron-transferring flavoprotein <=> Pyrrole-2-carbonyl-[pcp] + 2 Reduced electron-transferring flavoprotein (R06747, EC 1.3.8.14). Catalysed by L-prolyl-PCP dehydrogenase: CS0771_15590.
- Malonyl-CoA => Dodecanoyl-[acyl-carrier protein]. Malonyl-CoA + Acetyl-CoA <=> Dodecanoyl-[acyl-carrier protein] (R11671). Catalysed by 3-oxoacyl-[acyl-carrier protein] reductase: fabG_4 (CS0771_48030), fabG_5 (CS0771_68030), CS0771_75960, CS0771_00400, fabG_1 (CS0771_05630), CS0771_08150, fabG_2 (CS0771_14730), CS0771_20990; [acyl-carrier-protein] S-malonyltransferase: fabD (CS0771_75710).
